One subsystem of modelc (27410/27410-2020-group-project-group-7_vibrio-natriegens), a genome-scale metabolic model of Vibrio natriegens NBRC 15636 = ATCC 14048 = DSM 759: 49 reactions and 58 genes.
The model file names no subsystems; reactions are grouped by the subsystem or pathway that their identifiers have in BiGG, VMH, KEGG or MetaCyc, so a group may be only a fragment of its pathway.

1. Arsenate reductase, EC 1.20.4.1
   Arsenate + 2 Reduced glutathione -> Arsenite + Oxidized glutathione + H2O  (cytosol)
   Genes: WP_014232726.1 or WP_020334288.1

2. Calcium / sodium antiporter (1:1)
   Calcium [cytosol] + Sodium [periplasm] <-> Sodium [cytosol] + Calcium [periplasm]
   Genes: WP_014233074.1

3. Chloride transport out via proton antiport (2:1) (periplasm)
   H+ [cytosol] + 2 Chloride [periplasm] -> 2 Chloride [cytosol] + H+ [periplasm]
   Genes: WP_014233820.1

4. Cobalt (Co+2) ABC transporter (periplasm)
   ATP [cytosol] + Co2+ [cytosol] + H2O [cytosol] -> ADP [cytosol] + H+ [cytosol] + Phosphate [cytosol] + Co2+ [periplasm]
   Genes: WP_020332838.1

5. Cobalt (Co+2) transport out via proton antiport (periplasm)
   Co2+ [cytosol] + H+ [periplasm] -> H+ [cytosol] + Co2+ [periplasm]
   Genes: WP_014233239.1 or WP_024373004.1

6. Cuprous Oxidase (Cu+1), EC 1.16.3
   4 Cu+ + 4 H+ + O2 -> 4 Cu2+ + 2 H2O  (periplasm)
   Genes: WP_020333409.1

7. Copper (Cu+2) ABC transporter (periplasm), EC 3.6.3.4
   ATP [cytosol] + Cu2+ [cytosol] + H2O [cytosol] -> ADP [cytosol] + H+ [cytosol] + Phosphate [cytosol] + Cu2+ [periplasm]
   Genes: WP_020332838.1

8. Cyanide sulfurtransferase (periplasmic), EC 2.8.1.1
   Hydrogen cyanide + Thiosulfate -> H+ + Sulfite + Thiocyanate  (periplasm)
   Genes: WP_020334389.1

9. FMNH2-dependent monooxygenase, EC 1.14.14.5
   Reduced FMN + Isethionic acid + O2 -> FMN + Glycolaldehyde + H+ + H2O + Sulfite  (cytosol)

10. FMNH2-dependent monooxygenase (ethanesulfonate)
   Ethanesulfonate + Reduced FMN + O2 -> Acetaldehyde + FMN + H+ + H2O + Sulfite  (cytosol)

11. FMNH2-dependent monooxygenase (butanesulfonate), EC 1.14.14.5
   Butanesulfonate + Reduced FMN + O2 -> Butanal + FMN + H+ + H2O + Sulfite  (cytosol)

12. Iron transport from ferric-dicitrate via ABC system (periplasm)
   ATP [cytosol] + H2O [cytosol] + Fe(III)dicitrate [periplasm] -> ADP [cytosol] + 2 Citrate [cytosol] + Fe3+ [cytosol] + H+ [cytosol] + Phosphate [cytosol]
   Genes: (WP_020335447.1 and WP_020335450.1) or (WP_014232567.1 and WP_020334994.1 and WP_049873808.1) or (WP_020334538.1 and WP_020334994.1 and WP_049873808.1) or (WP_014232567.1 and WP_020334538.1 and WP_020334994.1 and WP_049873808.1)

13. Fe-enterobactin transport via ABC system (periplasm), EC 3.6.3.34
   ATP [cytosol] + H2O [cytosol] + Fe-enterobactin [periplasm] -> ADP [cytosol] + Fe-enterobactin [cytosol] + H+ [cytosol] + Phosphate [cytosol]
   Genes: WP_020334538.1

14. Fe-enterobactin reduction (Fe(III)-unloading)
   2 Fe-enterobactin + Reduced riboflavin -> 2 Enterochelin + 2 Fe2+ + 2 H+ + Riboflavin  (cytosol)

15. Iron (Fe+2) transport out via proton antiport (periplasm)
   Fe2+ [cytosol] + H+ [periplasm] -> H+ [cytosol] + Fe2+ [periplasm]
   Genes: WP_014233239.1

16. Iron (II) transport via ABC system (periplasm)
   ATP [cytosol] + H2O [cytosol] + Fe2+ [periplasm] -> ADP [cytosol] + Fe2+ [cytosol] + H+ [cytosol] + Phosphate [cytosol]
   Genes: WP_020336312.1

17. Ferroxidase, EC 1.16.3.1
   4 Fe2+ + 4 H+ + O2 -> 4 Fe3+ + 2 H2O  (periplasm)
   Genes: WP_020333409.1

18. Iron (III) transport via ABC system (periplasm to cytoplasm), EC 3.6.3.30
   ATP [cytosol] + H2O [cytosol] + Fe3+ [periplasm] -> ADP [cytosol] + Fe3+ [cytosol] + H+ [cytosol] + Phosphate [cytosol]
   Genes: (WP_020333924.1 and WP_020333925.1) or (WP_014232921.1 and WP_020333924.1 and WP_020333925.1)

19. Enterochelin transport (secretion periplasm)
   Enterochelin [periplasm] + H+ [periplasm] -> H+ [cytosol] + Enterochelin [extracellular space]
   Genes: WP_014230771.1

20. Mercury (Hg+2) ABC transporter (periplasm)
   ATP [cytosol] + H2O [cytosol] + Hg2+ [cytosol] -> ADP [cytosol] + H+ [cytosol] + Phosphate [cytosol] + Hg2+ [periplasm]
   Genes: WP_020332838.1

21. Mercury (Hg+2) transport out via proton antiport (periplasm)
   Hg2+ [cytosol] + H+ [periplasm] -> H+ [cytosol] + Hg2+ [periplasm]
   Genes: WP_014233239.1

22. Magnesium (Mg+2) ABC transporter (ubtake, periplasm), EC 3.6.3.2
   ATP [cytosol] + H2O [cytosol] + Magnesium [periplasm] -> ADP [cytosol] + H+ [cytosol] + Magnesium [cytosol] + Phosphate [cytosol]
   Genes: WP_014233234.1

23. Molybdate transport via ABC system (periplasm), EC 3.6.3.29
   ATP [cytosol] + H2O [cytosol] + Molybdate [periplasm] -> ADP [cytosol] + H+ [cytosol] + Molybdate [cytosol] + Phosphate [cytosol]
   Genes: WP_014233073.1 or WP_020332979.1 or WP_020333822.1 or WP_020334419.1 or (WP_020334372.1 and WP_020334421.1) or (WP_020334863.1 and WP_020334865.1 and WP_024372990.1)

24. Nitrious oxide transport (diffusion)
   Nitrous oxide [periplasm] <-> Nitrous oxide [cytosol]
   Genes: none (spontaneous)

25. Sodium proton antiporter (H:NA is 1.5) (periplasm)
   2 Sodium [cytosol] + 3 H+ [periplasm] -> 3 H+ [cytosol] + 2 Sodium [periplasm]
   Genes: WP_014232509.1

26. Sodium proton antiporter (H:NA is 2) (periplasm)
   Sodium [cytosol] + 2 H+ [periplasm] -> 2 H+ [cytosol] + Sodium [periplasm]
   Genes: WP_020333000.1

27. Sodium transport out via proton antiport (cytoplasm to periplasm)
   Sodium [cytosol] + H+ [periplasm] -> H+ [cytosol] + Sodium [periplasm]
   Genes: WP_020332991.1 or WP_020334384.1 or WP_020334640.1 or WP_024372602.1 or WP_031779190.1 or WP_076633467.1

28. Ammonia reversible transport (periplasm)
   Ammonium [periplasm] <-> Ammonium [cytosol]
   Genes: none (spontaneous)

29. NO transport (diffusion)
   Nitric oxide [periplasm] <-> Nitric oxide [cytosol]
   Genes: none (spontaneous)

30. O2 transport via diffusion (periplasm)
   O2 [periplasm] <-> O2 [cytosol]
   Genes: none (spontaneous)

31. Phosphate transport via ABC system (uptake, periplasm), EC 3.6.3.27
   ATP [cytosol] + H2O [cytosol] + Phosphate [periplasm] -> ADP [cytosol] + H+ [cytosol] + 2 Phosphate [cytosol]
   Genes: WP_014230907.1 and WP_020333631.1 and WP_020333632.1 and WP_020333633.1

32. Salmochelin S4 Fe III transport via ABC system periplasm
   ATP [cytosol] + H2O [cytosol] + Salmochelin-S4-Fe-III [periplasm] -> ADP [cytosol] + H+ [cytosol] + Phosphate [cytosol] + Salmochelin-S4-Fe-III [cytosol]
   Genes: WP_020334538.1 or (WP_014230532.1 and WP_014230534.1 and WP_014230536.1)

33. Salmochelin S4 Fe III reduction Fe III unloading
   Reduced riboflavin + 2 Salmochelin-S4-Fe-III -> 2 Fe2+ + 2 H+ + Riboflavin + 2 Salmochelin-S4  (cytosol)

34. Salmochelin S4 transport secretion periplasm
   H+ [periplasm] + Salmochelin-S4 [periplasm] -> H+ [cytosol] + Salmochelin-S4 [extracellular space]

35. Sulfate transport via ABC system (periplasm), EC 3.6.3.25
   ATP [cytosol] + H2O [cytosol] + Sulfate [periplasm] -> ADP [cytosol] + H+ [cytosol] + Phosphate [cytosol] + Sulfate [cytosol]
   Genes: WP_014233073.1 or WP_020332979.1 or WP_020334419.1 or (WP_020334372.1 and WP_020334421.1) or (WP_020334863.1 and WP_020334865.1 and WP_024372990.1)

36. Thiosulfate transport via ABC system (periplasm), EC 3.6.3.25
   ATP [cytosol] + H2O [cytosol] + Thiosulfate [periplasm] -> ADP [cytosol] + H+ [cytosol] + Phosphate [cytosol] + Thiosulfate [cytosol]
   Genes: WP_014233073.1 or WP_020332979.1 or WP_020334419.1 or (WP_020334372.1 and WP_020334421.1)

37. Cadmium (Cd+2) ABC transporter (periplasm), EC 3.6.3.46
   ATP [cytosol] + Cadmium [cytosol] + H2O [cytosol] -> ADP [cytosol] + H+ [cytosol] + Phosphate [cytosol] + Cadmium [periplasm]
   Genes: WP_020332838.1

38. Cadmium (+2) transport in via permease (no H+)
   Cadmium [periplasm] -> Cadmium [cytosol]

39. Cadmium (Cd+2) transport out via proton antiport (periplasm)
   Cadmium [cytosol] + H+ [periplasm] -> H+ [cytosol] + Cadmium [periplasm]
   Genes: WP_014233239.1 or WP_024373004.1

40. Potassium transport in via proton symport (periplasm)
   H+ [periplasm] + Potassium [periplasm] -> H+ [cytosol] + Potassium [cytosol]
   Genes: WP_014231514.1 or WP_014233389.1 or (WP_014230441.1 and WP_014231514.1) or (WP_014230441.1 and WP_014233389.1) or (WP_014231514.1 and WP_014233389.1) or (WP_014230441.1 and WP_014231514.1 and WP_014233389.1)

41. Potassium transport out via proton antiport (periplasm)
   Potassium [cytosol] + H+ [periplasm] -> H+ [cytosol] + Potassium [periplasm]
   Genes: WP_014233182.1 or WP_020332991.1 or WP_020333367.1 or WP_020334640.1 or WP_020335338.1 or WP_024372602.1 or WP_031779190.1

42. Manganese (Mn+2) transport out via proton antiport (periplasm)
   Mn2+ [cytosol] + H+ [periplasm] -> H+ [cytosol] + Mn2+ [periplasm]
   Genes: WP_014233239.1 or WP_024373004.1

43. Manganese Mn2 transport via ABC system periplasm, EC 3.6.3.35
   ATP [cytosol] + H2O [cytosol] + Mn2+ [periplasm] -> ADP [cytosol] + H+ [cytosol] + Mn2+ [cytosol] + Phosphate [cytosol]
   Genes: WP_020335937.1

44. Nickle (Ni+2) ABC transporter (periplasm), EC 3.6.3.24
   ATP [cytosol] + H2O [cytosol] + Nickel [cytosol] -> ADP [cytosol] + H+ [cytosol] + Phosphate [cytosol] + Nickel [periplasm]
   Genes: WP_020332838.1

45. Nickel transport via ABC system (uptake, periplasm), EC 3.6.3.24
   ATP [cytosol] + H2O [cytosol] + Nickel [periplasm] -> ADP [cytosol] + H+ [cytosol] + Nickel [cytosol] + Phosphate [cytosol]
   Genes: (WP_020334791.1 and WP_020334792.1) or (WP_020334791.1 and WP_020334792.1 and WP_024372934.1)

46. Nickle (Ni+2) transport out via proton antiport (periplasm)
   Nickel [cytosol] + H+ [periplasm] -> H+ [cytosol] + Nickel [periplasm]
   Genes: WP_014233239.1 or WP_024373004.1

47. Zinc (Zn+2) ABC transporter, efflux (periplasm), EC 3.6.3.5
   ATP [cytosol] + H2O [cytosol] + Zinc [cytosol] -> ADP [cytosol] + H+ [cytosol] + Phosphate [cytosol] + Zinc [periplasm]
   Genes: WP_020332838.1

48. Zinc (Zn+2) transport via ABC system (periplasm), EC 3.6.3.5
   ATP [cytosol] + H2O [cytosol] + Zinc [periplasm] -> ADP [cytosol] + H+ [cytosol] + Phosphate [cytosol] + Zinc [cytosol]
   Genes: WP_014231155.1 or WP_020335937.1 or (WP_014231155.1 and WP_020336309.1) or (WP_014231155.1 and WP_020336308.1 and WP_020336309.1)

49. Zinc (Zn+2) transport out via proton antiport (periplasm)
   Zinc [cytosol] + H+ [periplasm] -> H+ [cytosol] + Zinc [periplasm]
   Genes: WP_014233239.1 or WP_024373004.1

Subsystem: Inorganic Ion Transport and Metabolism